Base excision repair - Tetraodon nigroviridis (spotted green pufferfish)
KEGG pathway tng03410
Organism: Tetraodon nigroviridis (spotted green pufferfish) (Eukaryotes > Animals > Fishes > other Teleostei)
Genes are placed on KEGG's reference pathway by orthology. The organism may not use every step.
Only part of this genome's gene assignments is listed here.
Class: Genetic Information Processing > Replication and repair

Base excision repair (BER) is the predominant DNA damage repair pathway for the processing of small base lesions, derived from oxidation and alkylation damages. BER is normally defined as DNA repair initiated by lesion-specific DNA glycosylases and completed by either of the two sub-pathways: short-patch BER where only one nucleotide is replaced and long-patch BER where 2-13 nucleotides are replaced. Each sub-pathway of BER relies on the formation of protein complexes that assemble at the site of the DNA lesion and facilitate repair in a coordinated fashion. This process of complex formation appears to provide an increase in specificity and efficiency to the BER pathway, thereby facilitating the maintenance of genome integrity by preventing the accumulation of highly toxic repair intermediates.

Genes:
  GSTEN00029542G001: unnamed protein product [K02324; EC 2.7.7.7]
  GSTEN00032040G001: unnamed protein product [K02325; EC 2.7.7.7]
  GSTEN00005214G001: unnamed protein product [K02326; EC 2.7.7.7]
  GSTEN00021892G001: unnamed protein product [K02327; EC 2.7.7.7]
  GSTEN00004530G001: unnamed protein product [K02328]
  GSTEN00029575G001: unnamed protein product [K02330; EC 2.7.7.7, 4.2.99.-]
  GSTEN00022827G001: unnamed protein product [K02332; EC 2.7.7.7]
  GSTEN00032508G001: unnamed protein product [K02333]
  GSTEN00015201G001: unnamed protein product [K03504]
  GSTEN00028806G001: unnamed protein product [K03506; EC 2.7.7.7]
  GSTEN00022704G001: unnamed protein product [K03512; EC 2.7.7.7, 4.2.99.-]
  GSTEN00020208G001: unnamed protein product [K03575; EC 3.2.2.31]
  GSTEN00029513G001: unnamed protein product [K03648; EC 3.2.2.27]
  GSTEN00034402G001: unnamed protein product [K03652; EC 3.2.2.21]
  GSTEN00033253G001: unnamed protein product [K03660; EC 3.2.2.-, 4.2.99.18]
  GSTEN00004156G001: unnamed protein product [K04799; EC 3.1.-.-]
  GSTEN00028590G001: unnamed protein product [K04802]
  GSTEN00001020G001: unnamed protein product [K07759; EC 3.2.1.143]
  GSTEN00016463G001: unnamed protein product [K07759; EC 3.2.1.143]
  GSTEN00025362G001: unnamed protein product [K07759; EC 3.2.1.143]
  GSTEN00035910G001: unnamed protein product [K07759; EC 3.2.1.143]
  GSTEN00026800G001: unnamed protein product [K08073; EC 3.1.3.32, 2.7.1.78]
  GSTEN00016000G001: unnamed protein product [K10567; EC 3.2.2.-, 4.2.99.18]
  GSTEN00024419G001: unnamed protein product [K10569; EC 3.2.2.-, 4.2.99.18]
  GSTEN00010189G001: unnamed protein product [K10754]
  GSTEN00001491G001: unnamed protein product [K10755]
  GSTEN00019812G001: unnamed protein product [K10755]
  GSTEN00027867G001: unnamed protein product [K10755]
  GSTEN00018858G001: unnamed protein product [K10756]
  GSTEN00029055G001: unnamed protein product [K10756]
  GSTEN00010570G001: unnamed protein product [K10771; EC 3.1.11.2]
  GSTEN00024229G001: unnamed protein product [K10771; EC 3.1.11.2]
  GSTEN00026280G001: unnamed protein product [K10773; EC 3.2.2.-, 4.2.99.18]
  GSTEN00019457G001: unnamed protein product [K10776; EC 6.5.1.1]
  GSTEN00007062G001: unnamed protein product [K10798, K28005; EC 2.4.2.-, 2.4.2.30]
  GSTEN00027301G001: unnamed protein product [K10798; EC 2.4.2.-]
  GSTEN00029135G001: unnamed protein product [K10798; EC 2.4.2.-]
  GSTEN00030162G001: unnamed protein product [K10802]
  GSTEN00020002G001: unnamed protein product [K10863; EC 3.6.1.70, 3.6.1.71, 3.6.1.72]
  GSTEN00004540G001: unnamed protein product [K20813; EC 3.2.2.29]
  GSTEN00004541G001: unnamed protein product [K20813; EC 3.2.2.29]
  GSTEN00030380G001: unnamed protein product [K24070; EC 2.4.2.30]
